AGORA2 Clostridium sp 7 2 43FAA: Drug metabolism
Organism: Clostridium sp 7 2 43FAA
176 reactions and 6 genes.

1. 1-hydroxy S-ibuprofen beta-glucuronidase (1HIBUP_S_GLCAASE)
   1-hydroxy S-ibuprofen-glucuronide + Water -> 1-hydroxy S-ibuprofen + D-glucuronate + proton  (cytosol)
   Genes: 457396.3.78_56.peg

2. 1-OH-midazolam-glucuronide beta-glucuronidase (1HMDGLUC_GLCAASE)
   1-OH-midazolam-glucuronide + Water -> 1-OH-midazolam + D-glucuronate  (cytosol)
   Genes: 457396.3.78_56.peg

3. 2-hydroxy-atorvastatin-acyl-glucuronide beta-glucuronidase (2HATVACIDGLUC_GLCAASE)
   2-hydroxy-atorvastatin-acyl-glucuronide + Water -> 2-hydroxy-atorvastatin-acid / ortho-hydroxy-atorvastatin acid + D-glucuronate + proton  (cytosol)
   Genes: 457396.3.78_56.peg

4. 2-hydroxy-atorvastatin-lactone-glucuronide beta-glucuronidase (2HATVLACGLUC_GLCAASE)
   2-hydroxy-atorvastatin-lactone-glucuronide + Water -> 2-hydroxy-atorvastatin-lactone / ortho-hydroxy-atorvastatin lactone + D-glucuronate  (cytosol)
   Genes: 457396.3.78_56.peg

5. 2-hydroxy-S-ibuprofen beta-glucuronidase (2HIBUP_S_GLCAASE)
   2-hydroxy S-ibuprofen-glucuronide + Water -> 2-hydroxy-S-ibuprofen + D-glucuronate + proton  (cytosol)
   Genes: 457396.3.78_56.peg

6. 2-Hydroxy Carbamazepine Glucuronide beta-glucuronidase (2OH_CBZ_GLC_GLCAASE)
   2-Hydroxy Carbamazepine Glucuronide + Water -> 2-Hydroxycarbamazepine + D-glucuronate  (cytosol)
   Genes: 457396.3.78_56.peg

7. 2-Hydroxymetronidazole Glucuronide beta-glucuronidase (2OH_MTZ_GLC_GLCAASE)
   2-Hydroxymetronidazole Glucuronide + Water -> 2-Hydroxymetronidazole + D-glucuronate  (cytosol)
   Genes: 457396.3.78_56.peg

8. 3-hydroxy S-ibuprofen beta-glucuronidase (3HIBUP_S_GLCAASE)
   3-hydroxy S-ibuprofen-glucuronide + Water -> 3-hydroxy S-ibuprofen + D-glucuronate + proton  (cytosol)
   Genes: 457396.3.78_56.peg

9. 3-Hydroxy Carbamazepine Glucuronide beta-glucuronidase (3OH_CBZ_GLC_GLCAASE)
   3-Hydroxy Carbamazepine Glucuronide + Water -> 3-Hydroxycarbamazepine + D-glucuronate  (cytosol)
   Genes: 457396.3.78_56.peg

10. 3-Hydroxydesloratadine Glucuronide beta-glucuronidase (3OH_DLOR_GLC_GLCAASE)
   3-Hydroxydesloratadine Glucuronide + Water -> 3-Hydroxydesloratadine + D-glucuronate  (cytosol)
   Genes: 457396.3.78_56.peg

11. 3-Hydroxy N-Desethylamiodarone Glucuronide (3-Hydroxy_MDEA_Glc) (M15) beta-glucuronidase (3OH_MDEA_GLC_GLCAASE)
   3-Hydroxy N-Desethylamiodarone Glucuronide (3-Hydroxy_MDEA_Glc) (M15) + Water -> 3-Hydroxy N-Desethylamiodarone (3-Hydroxy_MDEA) (M8) + D-glucuronate  (cytosol)
   Genes: 457396.3.78_56.peg

12. 3-Hydroxymorphinan O-Glucuronide beta-glucuronidase (3OH_MXN_GLC_GLCAASE)
   3-Hydroxymorphinan O-Glucuronide + Water -> 3-Hydroxymorphinan + D-glucuronate  (cytosol)
   Genes: 457396.3.78_56.peg

13. 4-Dehydroxytempol 1-O-Glucuronide beta-glucuronidase (4DH_TPNO_1GLC_GLCAASE)
   4-Dehydroxytempol 1-O-Glucuronide + Water -> 4-Dehydroxytempol + D-glucuronate + proton  (cytosol)
   Genes: 457396.3.78_56.peg

14. 4-OH-midazolam-glucuronide beta-glucuronidase (4HMDGLUC_GLCAASE)
   4-OH-midazolam-glucuronide + Water -> 4-OH-midazolam + D-glucuronate  (cytosol)
   Genes: 457396.3.78_56.peg

15. 4-Hydroxydiclofenac Glucuronide beta-glucuronidase (4OH_DCF_GLC_GLCAASE)
   4-Hydroxydiclofenac Glucuronide + Water -> 4-Hydroxydiclofenac + D-glucuronate + proton  (cytosol)
   Genes: 457396.3.78_56.peg

16. 4-Hydroxybenzyl Ketoprofen Glucuronide beta-glucuronidase (4OH_KP_GLC_GLCAASE)
   4-Hydroxybenzyl Ketoprofen Glucuronide + Water -> 4-Hydroxybenzyl Ketoprofen + D-glucuronate + proton  (cytosol)
   Genes: 457396.3.78_56.peg

17. 4-Hydroxy Levamisole Glucuronide beta-glucuronidase (4OH_LEVOLE_GLC_GLCAASE)
   4-Hydroxy Levamisole Glucuronide + Water -> 4-Hydroxy Levamisole (M1) + D-glucuronate  (cytosol)
   Genes: 457396.3.78_56.peg

18. 4-Hydroxymethamphetamine Glucuronide beta-glucuronidase (4OH_METH_GLC_GLCAASE)
   4-Hydroxymethamphetamine Glucuronide + Water -> 4-Hydroxymethamphetamine + D-glucuronate + proton  (cytosol)
   Genes: 457396.3.78_56.peg

19. 4-Hydroxypropranolol Glucuronide beta-glucuronidase (4OH_PROPL_GLC_GLCAASE)
   4-Hydroxypropranolol Glucuronide + Water -> 4-Hydroxypropanolol + D-glucuronate  (cytosol)
   Genes: 457396.3.78_56.peg

20. 4-Hydroxy Triazolam Glucuronide beta-glucuronidase (4OH_TRZ_GLC_GLCAASE)
   4-Hydroxy Triazolam Glucuronide + Water -> 4-Hydroxytriazolam + D-glucuronate  (cytosol)
   Genes: 457396.3.78_56.peg

21. 4-Hydroxyvoriconazole Glucuronide beta-glucuronidase (4OH_VCZ_GLC_GLCAASE)
   4-Hydroxyvoriconazole Glucuronide + Water -> 4-Hydroxyvoriconazole + D-glucuronate + proton  (cytosol)
   Genes: 457396.3.78_56.peg

22. 5-hydroxy-fluvastatin-glucuronide beta-glucuronidase (5OHFVSGLU_GLCAASE)
   5-hydroxy-fluvastatin-glucuronide + Water -> 5-hydroxy-fluvastatin + D-glucuronate  (cytosol)
   Genes: 457396.3.78_56.peg

23. 5-Hydroxy-Sulfapyridine-O-Glucuronide beta-glucuronidase (5OH_SULFP_GLC_GLCAASE)
   5-Hydroxy-Sulfapyridine-O-Glucuronide + Water -> 5-Hydroxy-Sulfapyridine + D-glucuronate + proton  (cytosol)
   Genes: 457396.3.78_56.peg

24. 6-beta-OH-gliclazide-glucuronide beta-glucuronidase (6BHGLZGLC_GLCAASE)
   6-beta-OH-gliclazide-glucuronide + Water -> 6-beta-OH-gliclazide + D-glucuronate  (cytosol)
   Genes: 457396.3.78_56.peg

25. 6-hydroxy-fluvastatin-glucuronide beta-glucuronidase (6OHFVSGLU_GLCAASE)
   6-hydroxy-fluvastatin-glucuronide + Water -> 6-hydroxy-fluvastatin + D-glucuronate  (cytosol)
   Genes: 457396.3.78_56.peg

26. 7-beta-OH-gliclazide beta-glucuronidase (7BHGLZ_GLCAASE)
   7-beta-OH-gliclazide-glucuronide + Water -> 7-beta-OH-gliclazide + D-glucuronate  (cytosol)
   Genes: 457396.3.78_56.peg

27. 7-hydroxy-Efavirenz Glucuronide beta-glucuronidase (7OH_EFV_GLC_GLCAASE)
   7-hydroxy-Efavirenz Glucuronide + Water -> 7-hydroxy-Efavirenz + D-glucuronate + proton  (cytosol)
   Genes: 457396.3.78_56.peg

28. 8 14-Dihydroxyefavirenz Glucuronide beta-glucuronidase (814DIOH_EFV_GLC_GLCAASE)
   8,14-Dihydroxyefavirenz Glucuronide + Water -> 8,14-Dihydroxyefavirenz + D-glucuronate + proton  (cytosol)
   Genes: 457396.3.78_56.peg

29. 8-hydroxy-Efavirenz Glucuronide beta-glucuronidase (8OH_EFV_GLC_GLCAASE)
   8-hydroxy-Efavirenz Glucuronide + Water -> 8-hydroxy-Efavirenz + D-glucuronate + proton  (cytosol)
   Genes: 457396.3.78_56.peg

30. Acetaminophen glucuronide beta-glucuronidase (ACMPGLU_GLCAASE)
   Acetaminophen glucuronide + Water -> acetaminophen/ paracetamol + D-glucuronate  (cytosol)
   Genes: 457396.3.78_56.peg

31. Acetaminophen Glucuronide beta-glucuronidase (ACMP_GLC_GLCAASE)
   Acetaminophen Glucuronide + Water -> acetaminophen/ paracetamol + D-glucuronate  (cytosol)
   Genes: 457396.3.78_56.peg

32. Acetyl 4-Aminobenzoylglycine Glucuronide beta-glucuronidase (AC_AMN_B_GLY_GLC_GLCAASE)
   Acetyl 4-Aminobenzoylglycine Glucuronide + Water -> Acetyl 4-Aminobenzoylglycine + D-glucuronate  (cytosol)
   Genes: 457396.3.78_56.peg

33. 4-Hydroxyalprazolam Glucuronide beta-glucuronidase (ALPZ_4OH_GLC_GLCAASE)
   4-Hydroxyalprazolam Glucuronide + Water -> 4-Hydroxyalprazolam + D-glucuronate  (cytosol)
   Genes: 457396.3.78_56.peg

34. Alpha-Hydroxyalprazolam Glucuronide beta-glucuronidase (ALPZ_AOH_GLC_GLCAASE)
   Alpha-Hydroxyalprazolam Glucuronide + Water -> Alpha-Hydroxyalprazolam + D-glucuronate  (cytosol)
   Genes: 457396.3.78_56.peg

35. Desmethylalfentanil Glucuronide (AM14 Glucuronide) beta-glucuronidase (AM14_GLC_GLCAASE)
   Desmethylalfentanil Glucuronide (AM14 Glucuronide) + Water -> Desmethylalfentanil (AM14) + D-glucuronate + proton  (cytosol)
   Genes: 457396.3.78_56.peg

36. AM1c-glucuronide (cyclosporine) beta-glucuronidase (AM1CGLC_GLCAASE)
   AM1c-glucuronide (cyclosporine) + Water -> AM1c (cyclosporine) + D-glucuronate  (cytosol)
   Genes: 457396.3.78_56.peg

37. N-(4-Hydroxyphenyl)Propanamide Glucuronide (AM5 Glucuronide) beta-glucuronidase (AM5_GLC_GLCAASE)
   N-(4-Hydroxyphenyl)Propanamide Glucuronide (AM5 Glucuronide) + Water -> N-(4-Hydroxyphenyl)Propanamide (AM5) + D-glucuronate + proton  (cytosol)
   Genes: 457396.3.78_56.peg

38. Desmethylnoralfentanil Glucuronide (AM6 Glucuronide) beta-glucuronidase (AM6_GLC_GLCAASE)
   Desmethylnoralfentanil Glucuronide (AM6 Glucuronide) + Water -> Desmethylnoralfentanil (AM6) + D-glucuronate + proton  (cytosol)
   Genes: 457396.3.78_56.peg

39. Carboxylamiodarone Glucuronide (M19) beta-glucuronidase (AMIO_C_GLC_GLCAASE)
   Carboxylamiodarone Glucuronide (M19) + Water -> Carboxylamiodarone (M12) + D-glucuronate + proton  (cytosol)
   Genes: 457396.3.78_56.peg

40. Amiodarone Glucuronide (M16) beta-glucuronidase (AMIO_GLC_GLCAASE)
   Amiodarone Glucuronide (M16) + Water -> Amiodarone + D-glucuronate + proton  (cytosol)
   Genes: 457396.3.78_56.peg

41. Amantadine M6 Glucuronide beta-glucuronidase (AMNTD_M6_GLC_GLCAASE)
   Amantadine M6 Glucuronide + Water -> Oxidation Product Of M3 M6 + D-glucuronate  (cytosol)
   Genes: 457396.3.78_56.peg

42. 4-Aminobenzoylglycine Glucuronide beta-glucuronidase (AMN_B_GLY_GLC_GLCAASE)
   4-Aminobenzoylglycine Glucuronide + Water -> 4-Aminobenzoylglycine + D-glucuronate  (cytosol)
   Genes: 457396.3.78_56.peg

43. atorvastatin-acyl-glucuronide / G2 beta-glucuronidase (ATVACYLGLUC_GLCAASE)
   atorvastatin-acyl-glucuronide / G2 -> atorvastatin-lactone + D-glucuronate  (cytosol)
   Genes: 457396.3.78_56.peg

44. atorvastatin-ether-glucuronide -G1 beta-glucuronidase (ATVETHGLUC_GLCAASE)
   atorvastatin-ether-glucuronide -G1 + 2 Water -> atorvastatin-acid + 2 D-glucuronate  (cytosol)
   Genes: 457396.3.78_56.peg

45. atorvastatin-lactone-ether-glucuronide / G3 beta-glucuronidase (ATVLACGLUC_GLCAASE)
   atorvastatin-lactone-ether-glucuronide / G3 + Water -> atorvastatin-lactone + D-glucuronate  (cytosol)
   Genes: 457396.3.78_56.peg

46. Bis-(P-Hydroxy-Phenyl)-Pyridyl-2-Methane Glucuronide beta-glucuronidase (BHPM_GLC_GLCAASE)
   Bis-(P-Hydroxy-Phenyl)-Pyridyl-2-Methane Glucuronide + Water -> (Bis-(P-Hydroxyphenyl)-Pyridyl-2-Methane + D-glucuronate + proton  (cytosol)
   Genes: 457396.3.78_56.peg

47. BILR M10 beta-glucuronidase (BILR_M10_GLCAASE)
   BILR M10 + Water -> BILR 355 + D-glucuronate + proton  (cytosol)
   Genes: 457396.3.78_56.peg

48. BILR M12 beta-glucuronidase (BILR_M12_GLCAASE)
   BILR M12 + Water -> BILR M7 + D-glucuronate + proton  (cytosol)
   Genes: 457396.3.78_56.peg

49. BILR M15 beta-glucuronidase (BILR_M15_GLCAASE)
   BILR M15 + Water -> BILR M14 + D-glucuronate + proton  (cytosol)
   Genes: 457396.3.78_56.peg

50. BILR M16 beta-glucuronidase (BILR_M16_GLCAASE)
   BILR M16 + Water -> BILR 355 + D-glucuronate + proton  (cytosol)
   Genes: 457396.3.78_56.peg

51. Bosentan Glucuronide beta-glucuronidase (BSN_GLC_GLCAASE)
   Bosentan Glucuronide + Water -> Bosentan + D-glucuronate + proton  (cytosol)
   Genes: 457396.3.78_56.peg

52. Benzoic Acid Glucuronide beta-glucuronidase (BZ_GLC_GLCAASE)
   Benzoic Acid Glucuronide + Water -> benzoate + D-glucuronate + proton  (cytosol)
   Genes: 457396.3.78_56.peg

53. S-carboxy ibuprofen beta-glucuronidase (CARIBUP_S_GLCAASE)
   S-carboxy ibuprofen glucuronide + Water -> S-carboxy ibuprofen + D-glucuronate + proton  (cytosol)
   Genes: 457396.3.78_56.peg

54. Carbamazepine Glucuronide beta-glucuronidase (CBZ_GLC_GLCAASE)
   Carbamazepine Glucuronide + Water -> Carbamazepine + D-glucuronate  (cytosol)
   Genes: 457396.3.78_56.peg

55. CD6168 Glucuronide beta-glucuronidase (CD6168_GLC_GLCAASE)
   CD6168 Glucuronide + Water -> CD6168 + D-glucuronate + 2 proton  (cytosol)
   Genes: 457396.3.78_56.peg

56. Chloramphenicol 3-Glucuronide beta-glucuronidase (CHLPHNCL_GLC_GLCAASE)
   Chloramphenicol 3-Glucuronide + Water -> Chloramphenicol + D-glucuronate  (cytosol)
   Genes: 457396.3.78_56.peg

57. Chloramphenicol Microbiota nitroreduction (CAP_NR)
   Chloramphenicol + proton + Nicotinamide adenine dinucleotide phosphate - reduced <-> Water + Nicotinamide adenine dinucleotide phosphate + Nitrosochloramphenicol  (cytosol)
   Genes: 457396.3.1274.peg

58. Carboxycelecoxib Glucuronide beta-glucuronidase (CLCXB_C_GLC_GLCAASE)
   Carboxycelecoxib Glucuronide + Water -> Carboxycelecoxib + D-glucuronate + proton  (cytosol)
   Genes: 457396.3.78_56.peg

59. Celecoxib Glucuronide beta-glucuronidase (CLCXB_GLC_GLCAASE)
   Celecoxib Glucuronide + Water -> Celecoxib + D-glucuronate  (cytosol)
   Genes: 457396.3.78_56.peg

60. Clopidogrel Acyl-Beta-D-Glucuronide beta-glucuronidase (CLOBI_GLC_GLCAASE)
   Clopidogrel Acyl-Beta-D-Glucuronide + Water -> Clopidogrel Carboxylic Acid + D-glucuronate  (cytosol)
   Genes: 457396.3.78_56.peg

61. cerivastatin-M1-glucuronide beta-glucuronidase (CVM1GLUC_GLCAASE)
   cerivastatin-M1-glucuronide + Water -> cerivastatin-M1 + D-glucuronate  (cytosol)
   Genes: 457396.3.78_56.peg

62. cerivastatin-M23-glucuronide beta-glucuronidase (CVM23GLUC_GLCAASE)
   cerivastatin-M23-glucuronide + Water -> cerivastatin-M23 + D-glucuronate  (cytosol)
   Genes: 457396.3.78_56.peg

63. Clonazepam Microbiota nitroreduction (CZP_NR)
   Clonazepam + 3 proton + 3 Nicotinamide adenine dinucleotide phosphate - reduced <-> 7-Aminoclonazepam + 2 Water + 3 Nicotinamide adenine dinucleotide phosphate  (cytosol)
   Genes: 457396.3.1274.peg

64. Deaminated Amiodarone Glucuronide (M14) beta-glucuronidase (DAA_GLC_GLCAASE)
   Deaminated Amiodarone Glucuronide (M14) + Water -> Deaminated Amiodarone (M5) + D-glucuronate  (cytosol)
   Genes: 457396.3.78_56.peg

65. Diclofenac Acyl Glucuronide beta-glucuronidase (DCF_GLC_GLCAASE)
   Diclofenac Acyl Glucuronide + Water -> Diclofenac + D-glucuronate + proton  (cytosol)
   Genes: 457396.3.78_56.peg

66. Di-N-Desethylamiodarone Glucuronide Conjugate (DDEA_Glc) beta-glucuronidase (DDEA_GLC_GLCAASE)
   Di-N-Desethylamiodarone Glucuronide Conjugate (DDEA_Glc) + Water -> Di-N-Desethylamiodarone (DDEA) + D-glucuronate  (cytosol)
   Genes: 457396.3.78_56.peg

67. Desmethylastemozole Glucuronide beta-glucuronidase (DES_ASTZL_GLC_GLCAASE)
   Desmethylastemozole Glucuronide + Water -> Desmethylastemizole + D-glucuronate  (cytosol)
   Genes: 457396.3.78_56.peg

68. Cytidine Deaminase (Gemcitabine) (DFDCYTDD)
   Gemcitabine + Water + proton -> 2,2-Difluorodeoxyuridine + Ammonium  (cytosol)
   Genes: 457396.3.103.peg or 457396.3.3411.peg

69. Digoxin 16-Glucuronide beta-glucuronidase (DIGOXIN_GLC_GLCAASE)
   Digoxin 16-Glucuronide + Water -> Digoxin + D-glucuronate + proton  (cytosol)
   Genes: 457396.3.78_56.peg

70. Deleobuvir Glucuronide beta-glucuronidase (DLB_GLC_GLCAASE)
   Deleobuvir Glucuronide + Water -> Deleobuvir + D-glucuronate + 2 proton  (cytosol)
   Genes: 457396.3.78_56.peg

71. Donepezil Metabolite M11 beta-glucuronidase (DNPZ_M11_GLCAASE)
   Donepezil Metabolite M11 + Water -> 6-O-Desmethyldonepezil + D-glucuronate  (cytosol)
   Genes: 457396.3.78_56.peg

72. Donepezil Metabolite M12 beta-glucuronidase (DNPZ_M12_GLCAASE)
   Donepezil Metabolite M12 + Water -> 5-O-Desmethyl Donepezil + D-glucuronate  (cytosol)
   Genes: 457396.3.78_56.peg

73. Donepezil Metabolite M13 beta-glucuronidase (DNPZ_M13_GLCAASE)
   Donepezil Metabolite M13 + Water -> Donepezil Metabolite M9 + D-glucuronate  (cytosol)
   Genes: 457396.3.78_56.peg

74. Donepezil Metabolite M14 beta-glucuronidase (DNPZ_M14_GLCAASE)
   Donepezil Metabolite M14 + Water -> Donepezil Metabolite M9 + D-glucuronate  (cytosol)
   Genes: 457396.3.78_56.peg

75. Etravarine Dihydroxylated Glucuronide beta-glucuronidase (DOH_ETR_GLC_GLCAASE)
   Etravarine Dihydroxylated Glucuronide + Water -> Etravarine Dihydroxylated (M4, M5, M6) + D-glucuronate + proton  (cytosol)
   Genes: 457396.3.78_56.peg

76. Dihydroxyvoriconazole Glucuronide beta-glucuronidase (DOH_VCZ_GLC_GLCAASE)
   Dihydroxyvoriconazole Glucuronide + Water -> Dihydroxyvoriconazole + D-glucuronate + proton  (cytosol)
   Genes: 457396.3.78_56.peg

77. Dextrorphan O-Glucuronide beta-glucuronidase (DXO_GLC_GLCAASE)
   Dextrorphan O-Glucuronide + Water -> Dextrorphan + D-glucuronate + proton  (cytosol)
   Genes: 457396.3.78_56.peg

78. Efavirenz Glucuronide beta-glucuronidase (EFV_GLC_GLCAASE)
   Efavirenz Glucuronide + Water -> Efavirenz + D-glucuronate + proton  (cytosol)
   Genes: 457396.3.78_56.peg

79. Eltrombopag Glucuronide (M2) beta-glucuronidase (ELTR_GLC_GLCAASE)
   Eltrombopag Glucuronide (M2) + Water -> Eltrombopag + D-glucuronate + proton  (cytosol)
   Genes: 457396.3.78_56.peg

80. Eltrombopag M4 (Glucuronide Conjugate) beta-glucuronidase (ELTR_M4_GLCAASE)
   Eltrombopag M4 (Glucuronide Conjugate) + Water -> D-glucuronate + proton + Sb_Y (Intermediate Of M4)  (cytosol)
   Genes: 457396.3.78_56.peg

81. Estradiol-17-glucuronide beta-glucuronidase (ESTRADIOLGLC_GLCAASE)
   17beta-estradiol 3-glucosiduronic acid + Water -> Estradiol c + D-glucuronate + proton  (cytosol)
   Genes: 457396.3.78_56.peg

82. Estriol-16-glucuronide beta-glucuronidase (ESTRIOLGLC_GLCAASE)
   16-Glucuronide-estriol + Water -> Estriol c + D-glucuronate + proton  (cytosol)
   Genes: 457396.3.78_56.peg

83. Estrone-3-glucuronide beta-glucuronidase (ESTRONEGLC_GLCAASE)
   estrone 3-glucosiduronic acid + Water -> Estrone cytosol + D-glucuronate + proton  (cytosol)
   Genes: 457396.3.78_56.peg

84. Ezetimibe Glucuronide beta-glucuronidase (EZTMB_GLC_GLCAASE)
   Ezetimibe Glucuronide + Water -> Ezetimibe + D-glucuronate  (cytosol)
   Genes: 457396.3.78_56.peg

85. Cytosine Deaminase (5-Fluorocytosine) (FCSND)
   5-Fluorocytosine + Water + proton -> 5-Fluorouracil + Ammonium  (cytosol)
   Genes: 457396.3.2069.peg

86. fluvstatin-glucuronide beta-glucuronidase (FVSGLUC_GLCAASE)
   fluvstatin-glucuronide + Water -> fluvastatin + D-glucuronate  (cytosol)
   Genes: 457396.3.78_56.peg

87. des-isopropyl-dihydro-fluvastatin-tetranor-glucuronide beta-glucuronidase (FVSTETGLU_GLCAASE)
   des-isopropyl-dihydro-fluvastatin-tetranor-glucuronide + Water -> des-isopropyl-dihydro-fluvastatin-tetranor + D-glucuronate  (cytosol)
   Genes: 457396.3.78_56.peg

88. B-Galactosidase (Lactulose), Extracellular (GALASE_LACTLe)
   Water + Lactulose -> D-Fructose + D-Galactose  (extracellular space)
   Genes: 457396.3.199_8.peg

89. Galantamine Glucuronide beta-glucuronidase (GLTMN_GLC_GLCAASE)
   Galantamine Glucuronide + Water -> D-glucuronate + Galantamine  (cytosol)
   Genes: 457396.3.78_56.peg

90. Gemfibrozil 1-O-Beta-Glucuronide beta-glucuronidase (GMFL_GLC_GLCAASE)
   Gemfibrozil 1-O-Beta-Glucuronide + Water -> D-glucuronate + Gemfibrozil + proton  (cytosol)
   Genes: 457396.3.78_56.peg

91. M3 Glucuronide beta-glucuronidase (GMFL_MIII_GLC_GLCAASE)
   M3 Glucuronide + Water -> D-glucuronate + Gemfibrozil M3 (Benzoic Acid Metabolite) + proton  (cytosol)
   Genes: 457396.3.78_56.peg

92. M2 Glucuronide beta-glucuronidase (GMFL_MII_GLC_GLCAASE)
   M2 Glucuronide + Water -> D-glucuronate + Gemfibrozil M2 (Benzyl Alcohol Metabolite) + proton  (cytosol)
   Genes: 457396.3.78_56.peg

93. M1 Glucuronide beta-glucuronidase (GMFL_MI_GLC_GLCAASE)
   M1 Glucuronide + Water -> D-glucuronate + Gemfibrozil M1 (4-Ring Hydroxylated Metabolite) + proton  (cytosol)
   Genes: 457396.3.78_56.peg

94. glucuronide-thiomethyl-acetaminophen conjugate beta-glucuronidase (GTACMP_GLCAASE)
   glucuronide-thiomethyl-acetaminophen conjugate + Water -> D-glucuronate + thiomethyl-conjugate-acetaminophen  (cytosol)
   Genes: 457396.3.78_56.peg

95. Hesperetin 3 7-Diglucuronide beta-glucuronidase (HST_37_DIGLC_GLCAASE)
   Water + Hesperetin 3,7-Diglucuronide -> D-glucuronate + Hesperetin 7-O-Glucuronide (Aglycone Of Hesperidin)  (cytosol)
   Genes: 457396.3.78_56.peg

96. Hesperetin 7-O-Glucuronide (Aglycone Of Hesperidin) beta-glucuronidase (HST_7_GLC_GLCAASE)
   Water + Hesperetin 7-O-Glucuronide (Aglycone Of Hesperidin) -> D-glucuronate + Hesperetin  (cytosol)
   Genes: 457396.3.78_56.peg

97. Hesperetin 3 7-Diglucuronide beta-glucuronidase (HST_37_DIGLC_GLCAASE2)
   Water + Hesperetin 3,7-Diglucuronide -> D-glucuronate + Hesperetin 3-O-Glucuronide (Aglycone Of Hesperidin)  (cytosol)
   Genes: 457396.3.78_56.peg

98. Hesperetin 3-O-Glucuronide (Aglycone Of Hesperidin) beta-glucuronidase (HST_3_GLC_GLCAASE)
   Water + Hesperetin 3-O-Glucuronide (Aglycone Of Hesperidin) -> D-glucuronate + Hesperetin  (cytosol)
   Genes: 457396.3.78_56.peg

99. Hesperetin 3-O-Glucuronide 7-Sulfate beta-glucuronidase (HST_3GLC_7S_GLCAASE)
   Water + Hesperetin 3-O-Glucuronide 7-Sulfate -> D-glucuronate + proton + Hesperetin 7-O-Sulfate  (cytosol)
   Genes: 457396.3.78_56.peg

100. Hesperetin 7-O-Glucuronide 3-Sulfate beta-glucuronidase (HST_7GLC_3S_GLCAASE)
   Water + Hesperetin 7-O-Glucuronide 3-Sulfate -> D-glucuronate + proton + Hesperetin 3-O-Sulfate  (cytosol)
   Genes: 457396.3.78_56.peg

101. ibuprofen acyl glucuronide beta-glucuronidase (IBUPGLUC_GLCAASE)
   Water + ibuprofen acyl glucuronide -> D-glucuronate + proton + ibuprofen-S  (cytosol)
   Genes: 457396.3.78_56.peg

102. Indomethacin Glucuronide beta-glucuronidase (IMN_GLC_GLCAASE)
   Water + Indomethacin Glucuronide -> D-glucuronate + proton + Indomethacin  (cytosol)
   Genes: 457396.3.78_56.peg

103. Indanyl Glucuronide M1 beta-glucuronidase (INV_M1_GLCAASE)
   Water + Indanyl Glucuronide M1 -> D-glucuronate + proton + Indinavir  (cytosol)
   Genes: 457396.3.78_56.peg

104. Isosorbide 5-Mononitrate 2-Beta-D-Glucuronide beta-glucuronidase (ISOSORBIDE_5MN_GLC_GLCAASE)
   Water + Isosorbide 5-Mononitrate 2-Beta-D-Glucuronide -> D-glucuronate + Isosorbide 5-Mononitrate  (cytosol)
   Genes: 457396.3.78_56.peg

105. Ketoprofen Glucuronide beta-glucuronidase (KPROFEN_GLC_GLCAASE)
   Water + Ketoprofen Glucuronide -> D-glucuronate + proton + Ketoprofen (2-(3-Benzoylphenyl)Propionic Acid)  (cytosol)
   Genes: 457396.3.78_56.peg

106. Losartan-N1-glucuronide beta-glucuronidase (LSTN1GLUC_GLCAASE)
   Water + Losartan-N1-glucuronide -> D-glucuronate + proton + Losartan  (cytosol)
   Genes: 457396.3.78_56.peg

107. Losartan-M4 (glucuronide derivative) beta-glucuronidase (LSTNM4_GLCAASE)
   Water + Losartan-M4 (glucuronide derivative) -> D-glucuronate + proton + Losartan-E3174/ losartan-M6  (cytosol)
   Genes: 457396.3.78_56.peg

108. Losartan-N2-glucuronide / Losartan-M7 beta-glucuronidase (LSTNM7_GLCAASE)
   Water + Losartan-N2-glucuronide / Losartan-M7 -> D-glucuronate + proton + Losartan  (cytosol)
   Genes: 457396.3.78_56.peg

109. Midazolam-glucuronide beta-glucuronidase (MDZGLC_GLCAASE)
   Water + Midazolam-Glucuronide -> D-glucuronate + proton + Midazolam  (cytosol)
   Genes: 457396.3.78_56.peg

110. Midazolam Glucuronide beta-glucuronidase (MDZ_GLC_GLCAASE)
   Water + Midazolam Glucuronide -> D-glucuronate + Midazolam  (cytosol)
   Genes: 457396.3.78_56.peg

111. Misonidazole Glucuronide beta-glucuronidase (MISO_GLC_GLCAASE)
   Water + Misonidazole Glucuronide -> D-glucuronate + Misonidazole  (cytosol)
   Genes: 457396.3.78_56.peg

112. Morphine 3-Glucuronide beta-glucuronidase (MRPHN_3GLC_GLCAASE)
   Water + Morphine 3-Glucuronide -> D-glucuronate + proton + Morphine  (cytosol)
   Genes: 457396.3.78_56.peg

113. Morphine 6-Glucuronide beta-glucuronidase (MRPHN_6GLC_GLCAASE)
   Water + Morphine 6-Glucuronide -> D-glucuronate + proton + Morphine  (cytosol)
   Genes: 457396.3.78_56.peg

114. Metronidazole Beta-D-Glucuronide beta-glucuronidase (MTZ_GLC_GLCAASE)
   Water + Metronidazole Beta-D-Glucuronide -> D-glucuronate + Metronidazole  (cytosol)
   Genes: 457396.3.78_56.peg

115. Nisoldipine (M5) Glucuronide beta-glucuronidase (NSLDP_M5_GLC_GLCAASE)
   Water + Nisoldipine (M5) Glucuronide -> D-glucuronate + proton + Nisoldipine (M5)  (cytosol)
   Genes: 457396.3.78_56.peg

116. Norverapamil Glucuronide beta-glucuronidase (NVERP_GLC_GLCAASE)
   Water + proton + Norverapamil Glucuronide -> D-glucuronate + Norverapamil  (cytosol)
   Genes: 457396.3.78_56.peg

117. Nitrazepam Microbiota nitroreduction (NZP_NR)
   3 proton + 3 Nicotinamide adenine dinucleotide phosphate - reduced + Nitrazepam, Benzalin, Neozepam <-> 7-Amino Nitrozepam + 2 Water + 3 Nicotinamide adenine dinucleotide phosphate  (cytosol)
   Genes: 457396.3.1274.peg

118. N-Hydroxylated Phenacetin Glucuronide beta-glucuronidase (N_OH_PHTN_GLC_GLCAASE)
   N-Hydroxylated Phenacetin Glucuronide + Water -> N-Hydroxylated Phenacetin + D-glucuronate  (cytosol)
   Genes: 457396.3.78_56.peg

119. O-Desmethylepigalantamine Glucuronide beta-glucuronidase (ODSM_EGLTMN_GLC_GLCAASE)
   Water + O-Desmethylepigalantamine Glucuronide -> D-glucuronate + O-Desmethylepigalantamine  (cytosol)
   Genes: 457396.3.78_56.peg

120. O-Desmethylgalantamine Glucuronide beta-glucuronidase (ODSM_GLTMN_GLC_GLCAASE)
   Water + O-Desmethylgalantamine Glucuronide -> D-glucuronate + O-Desmethylgalantamine  (cytosol)
   Genes: 457396.3.78_56.peg

121. Etravarine Monohydroxylated Glucuronide (M7) beta-glucuronidase (OH_ETR_GLC_GLCAASE)
   Water + Etravarine Monohydroxylated Glucuronide (M7) -> D-glucuronate + proton + Etravarine Monohydroxylated (M1, M2, M3)  (cytosol)
   Genes: 457396.3.78_56.peg

122. Phenobarbital O-Glucuronide beta-glucuronidase (OH_PBL_GLC_GLCAASE)
   Water + Phenobarbital O-Glucuronide -> D-glucuronate + P-Hydroxyphenobarbital  (cytosol)
   Genes: 457396.3.78_56.peg

123. 3-(3-Hydroxyphenyl)Propionate Glucuronide beta-glucuronidase (PHPPA_GLC_GLCAASE)
   Water + 3-(3-Hydroxyphenyl)Propionate Glucuronide -> D-glucuronate + p-hydroxyphenylpropionic acid  (cytosol)
   Genes: 457396.3.78_56.peg

124. Phenacetin Glucuronide beta-glucuronidase (PHTN_GLC_GLCAASE)
   Water + Phenacetin Glucuronide -> N-Hydroxylated Phenacetin + D-glucuronate  (cytosol)
   Genes: 457396.3.78_56.peg

125. Probenecid Acyl Beta-D-Glucuronide beta-glucuronidase (PROB_GLC_GLCAASE)
   Water + Probenecid Acyl Beta-D-Glucuronide -> D-glucuronate + proton + Probenecid  (cytosol)
   Genes: 457396.3.78_56.peg

126. Prontosil Glucuronide beta-glucuronidase (PRONT_GLC_GLCAASE)
   Water + Prontosil Glucuronide -> D-glucuronate + Prontosil  (cytosol)
   Genes: 457396.3.78_56.peg

127. Propranolol Glucuronide beta-glucuronidase (PROPL_GLC_GLCAASE)
   Water + Propranolol Glucuronide -> D-glucuronate + Propranolol  (cytosol)
   Genes: 457396.3.78_56.peg

128. Paroxetine Mii Glucuronide beta-glucuronidase (PRX_MII_GLC_GLCAASE)
   Water + Paroxetine Mii Glucuronide -> D-glucuronate + proton + Paroxetine Mii  (cytosol)
   Genes: 457396.3.78_56.peg

129. Paroxetine Mi Glucuronide beta-glucuronidase (PRX_MI_GLC_GLCAASE)
   Water + Paroxetine Mi Glucuronide -> D-glucuronate + proton + Paroxetine Mi  (cytosol)
   Genes: 457396.3.78_56.peg

130. pitavastatin-glucuronide beta-glucuronidase (PTVSTGLUC_GLCAASE)
   2 Water + pitavastatin-glucuronide -> 2 D-glucuronate + 2 proton + pitavastatin  (cytosol)
   Genes: 457396.3.78_56.peg

131. pravastatin glucuronide beta-glucuronidase (PVSGLUC_GLCAASE)
   Water + pravastatin glucuronide -> D-glucuronate + pravastatin  (cytosol)
   Genes: 457396.3.78_56.peg

132. Lactam N-Glucuronide Of R406 beta-glucuronidase (R406_GLC_GLCAASE)
   Water + Lactam N-Glucuronide Of R406 -> D-glucuronate + proton + R406  (cytosol)
   Genes: 457396.3.78_56.peg

133. Glucuronide R529 beta-glucuronidase (R529_GLC_GLCAASE)
   Water + Glucuronide R529 -> D-glucuronate + proton + R529  (cytosol)
   Genes: 457396.3.78_56.peg

134. Regorafenib-glucuronide beta-glucuronidase (REGFNB_GLC_GLCAASE)
   Water + regorafenib-N-ß-glucuronide -> D-glucuronate + proton + Regorafenib  (cytosol)
   Genes: 457396.3.78_56.peg

135. Repaglinide Acyl-Beta-D-Glucuronide beta-glucuronidase (REP_GLC_GLCAASE)
   Water + Repaglinide Acyl-Beta-D-Glucuronide -> D-glucuronate + proton + Repaglinide  (cytosol)
   Genes: 457396.3.78_56.peg

136. SKF 104557 Carbamyl Glucuronide beta-glucuronidase (RPN_104557_CB_GLC_GLCAASE)
   Water + SKF 104557 Carbamyl Glucuronide -> Carbon dioxide + D-glucuronate + proton + SKF 104557 (N-Despropyl Ropinirole)  (cytosol)
   Genes: 457396.3.78_56.peg

137. SKF 96990 Glucuronide beta-glucuronidase (RPN_96990_GLC_GLCAASE)
   Water + SKF 96990 Glucuronide -> D-glucuronate + SKF 96990  (cytosol)
   Genes: 457396.3.78_56.peg

138. SKF 89124 Glucuronide beta-glucuronidase (RPN_OH_GLC_GLCAASE)
   Water + SKF 89124 Glucuronide -> D-glucuronate + Hydroxy Ropinirole  (cytosol)
   Genes: 457396.3.78_56.peg

139. rosuvastatin-glucuronide beta-glucuronidase (RSVGLUC_GLCAASE)
   2 Water + rosuvastatin-glucuronide -> 2 D-glucuronate + 2 proton + rosuvastatin  (cytosol)
   Genes: 457396.3.78_56.peg

140. R-6-Hydroxywarfarin Glucuronate beta-glucuronidase (R_6OH_WARF_GLC_GLCAASE)
   R-6-Hydroxywarfarin Glucuronate + Water -> R-6-Hydroxywarfarin + D-glucuronate + 2 proton  (cytosol)
   Genes: 457396.3.78_56.peg

141. R-7-Hydroxy Warfarin Glucuronate beta-glucuronidase (R_7OH_WARF_GLC_GLCAASE)
   R-7-Hydroxy Warfarin Glucuronate + Water -> R-7-Hydroxywarfarin + D-glucuronate + 2 proton  (cytosol)
   Genes: 457396.3.78_56.peg

142. R-8-Hydroxywarfarin Glucuronate beta-glucuronidase (R_8OH_WARF_GLC_GLCAASE)
   R-8-Hydroxywarfarin Glucuronate + Water -> R-8-Hydroxywarfarin + D-glucuronate + 2 proton  (cytosol)
   Genes: 457396.3.78_56.peg

143. SCH 488128 beta-glucuronidase (SCH_488128_GLCAASE)
   Water + SCH 488128 -> Ezetimibe + D-glucuronate  (cytosol)
   Genes: 457396.3.78_56.peg

144. SCH 57871 Glucuronide beta-glucuronidase (SCH_57871_GLC_GLCAASE)
   Water + SCH 57871 Glucuronide -> D-glucuronate + SCH 57871  (cytosol)
   Genes: 457396.3.78_56.peg

145. Nw 1689 Acyl Glucuronide beta-glucuronidase (SFND_1689_GLC_GLCAASE)
   Water + Nw 1689 Acyl Glucuronide -> D-glucuronate + proton + Nw 1689 (N-Dealkylated Safinamide)  (cytosol)
   Genes: 457396.3.78_56.peg

146. Sulfathiazole Glucuronide beta-glucuronidase (SFTZ_GLC_GLCAASE)
   Water + Sulfathiazole Glucuronide -> D-glucuronate + Sulfathiazole  (cytosol)
   Genes: 457396.3.78_56.peg

147. simvastatin-acyl-glucuronide beta-glucuronidase (SIMVGLUC_GLCAASE)
   Water + simvastatin-acyl-glucuronide -> D-glucuronate + proton + simvastatin dihydroxy acid form  (cytosol)
   Genes: 457396.3.78_56.peg

148. 2-Sulfamoylacetylphenol Glucuronide beta-glucuronidase (SMAP_GLC_GLCAASE)
   Water + 2-Sulfamoylacetylphenol Glucuronide -> D-glucuronate + proton + 2-Sulfamoylacetylphenol  (cytosol)
   Genes: 457396.3.78_56.peg

149. SN38 glucuronide beta-glucuronidase (SN38G_GLCAASE)
   Water + SN38 glucuronide -> D-glucuronate + proton + SN-38  (cytosol)
   Genes: 457396.3.78_56.peg

150. Sulfinpyrazone Glucuronide beta-glucuronidase (SPZ_GLC_GLCAASE)
   Water + Sulfinpyrazone Glucuronide -> D-glucuronate + Sulfinpyrazone  (cytosol)
   Genes: 457396.3.78_56.peg

151. Sulfinpyrazone Sulfone Glucuronide beta-glucuronidase (SPZ_SFN_GLC_GLCAASE)
   Water + Sulfinpyrazone Sulfone Glucuronide -> D-glucuronate + Sulfinpyrazone Sulfone  (cytosol)
   Genes: 457396.3.78_56.peg

152. Sitagliptin M3 (Ether Glucuronide Conjugate Of A Hydroxylated Derivative) beta-glucuronidase (STG_M3_GLCAASE)
   Water + Sitagliptin M3 (Ether Glucuronide Conjugate Of A Hydroxylated Derivative) -> D-glucuronate + Sitagliptin  (cytosol)
   Genes: 457396.3.78_56.peg

153. Sitagliptin M4 (N-Carbomyl Glucuronide Conjugate) beta-glucuronidase (STG_M4_GLCAASE)
   Water + proton + Sitagliptin M4 (N-Carbomyl Glucuronide Conjugate) -> Carbon dioxide + D-glucuronate + Sitagliptin  (cytosol)
   Genes: 457396.3.78_56.peg

154. S-4-Hydroxywarfarin Glucuronate beta-glucuronidase (S_4OH_WARF_GLC_GLCAASE)
   S-4-Hydroxywarfarin Glucuronate + Water -> S-4-Hydroxywarfarin + D-glucuronate + 2 proton  (cytosol)
   Genes: 457396.3.78_56.peg

155. S-6-Hydroxywarfarin Glucuronate beta-glucuronidase (S_6OH_WARF_GLC_GLCAASE)
   S-6-Hydroxywarfarin Glucuronate + Water -> S-6-Hydroxywarfarin + D-glucuronate + 2 proton  (cytosol)
   Genes: 457396.3.78_56.peg

156. N-(2-Methyl-3-Chlorophenyl)-Anthranilic Acid beta-glucuronidase (TAT_GLCAASE)
   Water + N-(2-Methyl-3-Chlorophenyl)-Anthranilic Acid -> D-glucuronate + proton + Tolfenamic Acid  (cytosol)
   Genes: 457396.3.78_56.peg

157. Troglitazone Glucuronide beta-glucuronidase (TGZ_GLC_GLCAASE)
   Water + Troglitazone Glucuronide -> D-glucuronate + Troglitazone  (cytosol)
   Genes: 457396.3.78_56.peg

158. N-(2-Hydroxymethyl-3-Chlorophenyl)-Anthranilic Acid beta-glucuronidase (TLF_A_M1_GLCAASE)
   Water + N-(2-Hydroxymethyl-3-Chlorophenyl)-Anthranilic Acid -> D-glucuronate + proton + Tolfenamic Acid 2  (cytosol)
   Genes: 457396.3.78_56.peg

159. N-(2-Hydroxymethyl-3-Chloro-4-Hydroxyphenyl)-Anthranilic Acid beta-glucuronidase (TLF_A_M2_GLCAASE)
   Water + N-(2-Hydroxymethyl-3-Chloro-4-Hydroxyphenyl)-Anthranilic Acid -> D-glucuronate + proton + Tolfenamic Acid 2A  (cytosol)
   Genes: 457396.3.78_56.peg

160. N-(2-Formyl-3-Chlorophenyl) Anthranilic Acid beta-glucuronidase (TLF_A_M3_GLCAASE)
   Water + N-(2-Formyl-3-Chlorophenyl) Anthranilic Acid -> D-glucuronate + proton + Tolfenamic Acid 3  (cytosol)
   Genes: 457396.3.78_56.peg

161. Tolfenamic Acid M4A beta-glucuronidase (TLF_A_M4A_GLCAASE)
   Water + Tolfenamic Acid M4A -> D-glucuronate + proton + Tolfenamic Acid 1A  (cytosol)
   Genes: 457396.3.78_56.peg

162. N-(2-Methyl-3- Chloro-4-Hydroxyphenyl)-Anthranilic Acid beta-glucuronidase (TLF_A_M4_GLCAASE)
   Water + N-(2-Methyl-3- Chloro-4-Hydroxyphenyl)-Anthranilic Acid -> D-glucuronate + proton + Tolfenamic Acid 1A  (cytosol)
   Genes: 457396.3.78_56.peg

163. Tolfenamic Acid M5A beta-glucuronidase (TLF_A_M5A_GLCAASE)
   Water + Tolfenamic Acid M5A -> D-glucuronate + Tolfenamic Acid 1B  (cytosol)
   Genes: 457396.3.78_56.peg

164. Tolfenamic Acid M5B beta-glucuronidase (TLF_A_M5B_GLCAASE)
   Water + Tolfenamic Acid M5B -> D-glucuronate + N-(2-Methyl-3-Chloro-5-Hydroxyphenyl)-Anthranilic Acid  (cytosol)
   Genes: 457396.3.78_56.peg

165. N-(2-Methyl-3-Chloro-5-Hydroxyphenyl)-Anthranilic Acid beta-glucuronidase (TLF_A_M5_GLCAASE)
   Water + N-(2-Methyl-3-Chloro-5-Hydroxyphenyl)-Anthranilic Acid -> D-glucuronate + proton + Tolfenamic Acid 1B  (cytosol)
   Genes: 457396.3.78_56.peg

166. N-(2-Carboxy-3-Chlorophenyl)-Anthranilic Acid beta-glucuronidase (TLF_A_M6_GLCAASE)
   Water + N-(2-Carboxy-3-Chlorophenyl)-Anthranilic Acid -> D-glucuronate + proton + Tolfenamic Acid 4  (cytosol)
   Genes: 457396.3.78_56.peg

167. N-(2-Methyl-3-Chloro-4-Metoxyphenyl)-Anthranilic Acid beta-glucuronidase (TLF_A_M9_GLCAASE)
   Water + N-(2-Methyl-3-Chloro-4-Metoxyphenyl)-Anthranilic Acid -> D-glucuronate + proton + Tolfenamic Acid 1X  (cytosol)
   Genes: 457396.3.78_56.peg

168. Telmisartan Glucuronide beta-glucuronidase (TLMS_GLC_GLCAASE)
   Water + Telmisartan Glucuronide -> D-glucuronate + proton + Telmisartan  (cytosol)
   Genes: 457396.3.78_56.peg

169. Tolcapone N-Acetyl Amino Glucuronide beta-glucuronidase (TOLCP_AC_GLC_GLCAASE)
   Water + Tolcapone N-Acetyl Amino Glucuronide -> D-glucuronate + Tolcapone N-Acetyl Amino Metabolite  (cytosol)
   Genes: 457396.3.78_56.peg

170. Tolcapone Amine Glucuronide beta-glucuronidase (TOLCP_AM_GLC_GLCAASE)
   Water + Tolcapone Amine Glucuronide -> D-glucuronate + Tolcapone Amine Derivative  (cytosol)
   Genes: 457396.3.78_56.peg

171. Tolcapone 3-Beta-D-Glucuronide beta-glucuronidase (TOLCP_GLC_GLCAASE)
   Water + Tolcapone 3-Beta-D-Glucuronide -> D-glucuronate + Tolcapone  (cytosol)
   Genes: 457396.3.78_56.peg

172. Tempol 1-O-Glucuronide And 4-O-Glucoside beta-glucuronidase (TPNO_1GLC_4G_GLCAASE)
   Water + Tempol 1-O-Glucuronide And 4-O-Glucoside -> D-glucuronate + proton + Tempol 4-O-Glucoside  (cytosol)
   Genes: 457396.3.78_56.peg

173. Tempol 4-O-Glucuronide beta-glucuronidase (TPNO_4GLC_GLCAASE)
   Water + Tempol 4-O-Glucuronide -> D-glucuronate + proton + Tempol Hydroxylamine  (cytosol)
   Genes: 457396.3.78_56.peg

174. thiomethyl-sulphoxide-acetaminophen-glucuronide beta-glucuronidase (TSACMGLUC_GLCAASE)
   Water + thiomethyl-sulphoxide-acetaminophen-glucuronide -> D-glucuronate + thiomethyl-sulphoxide-conjugate-acetaminophen  (cytosol)
   Genes: 457396.3.78_56.peg

175. Eltrombopag M3 (Glucuronide Conjugate) beta-glucuronidase (ELTR_M3_GLCAASE)
   2 S-Adenosyl-L-homocysteine + Eltrombopag M3 (Glucuronide Conjugate) + 4 proton + 2 Nicotinamide adenine dinucleotide - reduced -> 2 S-Adenosyl-L-methionine + D-glucuronate + 2 Nicotinamide adenine dinucleotide + Sb-611855 (Intermediate Of M3)  (cytosol)
   Genes: 457396.3.78_56.peg

176. glucuronide-conjugate of 3-methoxy-acetaminophen beta-glucuronidase (GLC3MEACP_GLCAASE)
   S-Adenosyl-L-methionine + glucuronide-conjugate of 3-methoxy-acetaminophen + Water -> 3-methoxy-acetaminophen + S-Adenosyl-L-homocysteine + D-glucuronate + proton  (cytosol)
   Genes: 457396.3.78_56.peg

Genes: 457396.3.78_56.peg, 457396.3.1274.peg, 457396.3.103.peg, 457396.3.3411.peg, 457396.3.2069.peg, 457396.3.199_8.peg